Glutathione metabolism in Paeniclostridium sordellii W2975
Subsystem of AGORA2 Paeniclostridium sordellii W2975, a genome-scale metabolic model of Paeniclostridium sordellii W2975, version 2.01. It holds 4 reactions and 8 genes.
Reactions are grouped by the subsystem they have in other AGORA2 strains.

1. (5-Glutamyl)-peptide:amino-acid 5-glutamyltransferase (5GLUP5T1), EC 2.3.2.2
   L-3-Cyanoalanine + L-glutamate + H+ ⇌ gamma-Glutamyl-beta-cyanoalanine + H2O  (cytoplasm)
   Genes: Paeniclostridium_sordellii_W2975__.RAST.CDS.180

2. (5-Glutamyl)-peptide:amino-acid 5-glutamyltransferase (5GLUP5T2), EC 2.3.2.2
   L-3-Cyanoalanine + L-glutamate + 2 H+ → gamma-Glutamyl-3-aminopropiononitrile + CO2 + H2O  (cytoplasm)
   Genes: Paeniclostridium_sordellii_W2975__.RAST.CDS.180

3. Alanyl Aminopeptidase (Cys-Gly) (AMPTASECG), EC 3.4.11.1, 3.4.11.2, 3.4.11.23, 3.4.13.-, 3.4.13.18
   L-cysteinylglycine + H2O → L-cysteine + Glycine  (cytoplasm)
   Genes: Paeniclostridium_sordellii_W2975__.RAST.CDS.844 or Paeniclostridium_sordellii_W2975__.RAST.CDS.1704 or Paeniclostridium_sordellii_W2975__.RAST.CDS.1909 or Paeniclostridium_sordellii_W2975__.RAST.CDS.2220 or Paeniclostridium_sordellii_W2975__.RAST.CDS.1399 or Paeniclostridium_sordellii_W2975__.RAST.CDS.3001 or Paeniclostridium_sordellii_W2975__.RAST.CDS.232

4. Gamma-glutamyltransferase (GGTA), EC 2.3.2.2
   L-cysteinylglycine + L-glutamate → Reduced glutathione + H2O  (cytoplasm)
   Genes: Paeniclostridium_sordellii_W2975__.RAST.CDS.180

Genes: Paeniclostridium_sordellii_W2975__.RAST.CDS.180, Paeniclostridium_sordellii_W2975__.RAST.CDS.844, Paeniclostridium_sordellii_W2975__.RAST.CDS.1704, Paeniclostridium_sordellii_W2975__.RAST.CDS.1909, Paeniclostridium_sordellii_W2975__.RAST.CDS.2220, Paeniclostridium_sordellii_W2975__.RAST.CDS.1399, Paeniclostridium_sordellii_W2975__.RAST.CDS.3001, Paeniclostridium_sordellii_W2975__.RAST.CDS.232